Pathway: C5-Branched dibasic acid metabolism - Aquaspirillum sp. LM1
KEGG pathway aql00660
Organism: Aquaspirillum sp. LM1 (Prokaryotes > Bacteria > Betaproteobacteria > Aquaspirillum)
Genes are placed on KEGG's reference pathway by orthology. The organism may not use every step.
Only part of this genome's gene assignments is listed here.
Class: Metabolism > Carbohydrate metabolism

Isoleucine biosynthesis, pyruvate => 2-oxobutanoate (module M00535, partly present):
(1) Pyruvate => (R)-2-Methylmalate. Reaction R07399.
(2) (R)-2-Methylmalate <=> 2-Methylmaleate. (R)-2-Methylmalate <=> 2-Methylmaleate + H2O (R03896, EC 4.2.1.35). Catalysed by 3-isopropylmalate/(R)-2-methylmalate dehydratase large subunit: BXU06_05215; 3-isopropylmalate/(R)-2-methylmalate dehydratase small subunit: BXU06_05220.
(3) 2-Methylmaleate <=> D-erythro-3-Methylmalate. 2-Methylmaleate + H2O <=> D-erythro-3-Methylmalate (R03898, EC 4.2.1.35). Catalysed by 3-isopropylmalate/(R)-2-methylmalate dehydratase large subunit: BXU06_05215; 3-isopropylmalate/(R)-2-methylmalate dehydratase small subunit: BXU06_05220.
(4) D-erythro-3-Methylmalate <=> 2-Oxobutanoate. 2-Oxobutanoate + CO2 + NADH + H+ <=> D-erythro-3-Methylmalate + NAD+ (R00994, EC 1.1.1.85). Catalysed by 3-isopropylmalate dehydrogenase: BXU06_05225.

Further reactions:
* Pyruvate => (S)-2-Acetolactate. (S)-2-Acetolactate + CO2 <=> 2 Pyruvate (R00226, EC 2.2.1.6). Catalysed by acetolactate synthase I/II/III large subunit: BXU06_05405, BXU06_14595; acetolactate synthase I/III small subunit: BXU06_05410, BXU06_14590.
* Itaconate <=> Itaconyl-CoA. ATP + Itaconate + CoA <=> ADP + Orthophosphate + Itaconyl-CoA (R02404, EC 6.2.1.5). Catalysed by succinyl-CoA synthetase alpha subunit: BXU06_03515; succinyl-CoA synthetase beta subunit: BXU06_03510.
